Betaine biosynthesis via choline pathway in Litoreibacter roseus

Class: Amine and polyamine biosynthesis. Proteins placed by automatic annotation (unreviewed entries).

Sub-pathway: betaine aldehyde from choline (cytochrome c reductase route)
Step 1 of 1: choline dehydrogenase (EC 1.1.99.1). Genes: betA (KIN_27480, A0A6N6JHT2)
  choline + A = betaine aldehyde + AH2 [RHEA:17433]
